L-tryptophan degradation via pyruvate pathway in Aquitalea aquatica

Class: Amino-acid degradation. Proteins placed by automatic annotation (unreviewed entries).

Sub-pathway: indole and pyruvate from L-tryptophan
Step 1 of 1: tryptophanase (EC 4.1.99.1). Genes: tnaA (H2Z84_10595, A0A838Y4L6)
  L-tryptophan + H2O = indole + pyruvate + NH4(+) [RHEA:19553]
